Organism: Methanofollis liminatans DSM 4140. Proteins placed by automatic annotation (unreviewed entries).

Member: dihydroneopterin aldolase (EC 4.1.2.25). Genes: mptD (Metli_1643, J0S142)
  7,8-dihydroneopterin = 6-hydroxymethyl-7,8-dihydropterin + glycolaldehyde [RHEA:10540]
Member: 2-amino-4-hydroxy-6-hydroxymethyldihydropteridine diphosphokinase (EC 2.7.6.3). Genes: mptE (Metli_2133, J0SBG5)
  6-hydroxymethyl-7,8-dihydropterin + ATP = (7,8-dihydropterin-6-yl)methyl diphosphate + AMP + H(+) [RHEA:11412]
Member: GTP cyclohydrolase IV (EC 3.5.4.39). Genes: mptA (Metli_0250, J1KZP7)
  GTP + H2O = 7,8-dihydroneopterin 2',3'-cyclic phosphate + formate + diphosphate + H(+) [RHEA:25860]

Pathway: 5,6,7,8-tetrahydromethanopterin biosynthesis (cofactor biosynthesis) in Methanofollis liminatans DSM 4140.
